Menaquinone biosynthesis in Isoptericola sediminis

Class: Quinol/quinone metabolism. Proteins placed by automatic annotation (unreviewed entries).

Sub-pathway: menaquinol from 1,4-dihydroxy-2-naphthoate
Step 1 of 2: 1,4-dihydroxy-2-naphthoate polyprenyltransferase (EC 2.5.1.74). Genes: menA (HLI28_02915, A0A849KD63)
  an all-trans-polyprenyl diphosphate + 1,4-dihydroxy-2-naphthoate + H(+) = a 2-demethylmenaquinol + CO2 + diphosphate [RHEA:26478]
Step 2 of 2: demethylmenaquinone methyltransferase (EC 2.1.1.163). Genes: menG (HLI28_02870, A0A849JV57)
  a 2-demethylmenaquinol + S-adenosyl-L-methionine = a menaquinol + S-adenosyl-L-homocysteine + H(+) [RHEA:42640]

Not placed at a step:
Member: o-succinylbenzoate synthase (EC 4.2.1.113). Genes: menC (HLI28_02890, A0A849K070)
  (1R,6R)-6-hydroxy-2-succinyl-cyclohexa-2,4-diene-1-carboxylate = 2-succinylbenzoate + H2O [RHEA:10196]
Member: 2-succinyl-5-enolpyruvyl-6-hydroxy-3-cyclohexene-1-carboxylic-acid synthase (EC 2.2.1.9). Genes: menD (HLI28_02885, A0A849K5S2)
  isochorismate + 2-oxoglutarate + H(+) = 5-enolpyruvoyl-6-hydroxy-2-succinyl-cyclohex-3-ene-1-carboxylate + CO2 [RHEA:25593]
Member: 1,4-dihydroxy-2-naphthoyl-CoA synthase (EC 4.1.3.36). Genes: menB (HLI28_02900, A0A849K2I3)
  2-succinylbenzoyl-CoA + H(+) = 1,4-dihydroxy-2-naphthoyl-CoA + H2O [RHEA:26562]
